EMBL GEMs Streptomyces griseoaurantiacus M045: Aromatic Compounds Degradation, B Ketoadipate pathway
Organism: Streptomyces griseoaurantiacus M045
9 reactions and 10 genes.
The model file names no subsystems; reactions are grouped by the subsystem or pathway that their identifiers have in BiGG, VMH, KEGG or MetaCyc, so a group may be only a fragment of its pathway.

1. 4 hydroxybenzoate NADPHoxygen oxidoreductase  3 hydroxylating, EC 1.14.13.33
   4-Hydroxybenzoate + H+ + NADPH + O2 => H2O + NADP+ + 3,4-Dihydroxybenzoate  (cytosol)
   Genes: WP_006143781.1

2. Protocatechuate 3 4 dioxygenase, EC 1.13.11.3
   O2 + 3,4-Dihydroxybenzoate => 2 H+ + Cis,cis-Butadiene-1,2,4-tricarboxylate  (cytosol)
   Genes: WP_006139840.1 and WP_006139842.1

3. MUCCY kt, EC 5.5.1.2
   H+ + Cis,cis-Butadiene-1,2,4-tricarboxylate => 4-Carboxymuconolactone  (cytosol)
   Genes: WP_006139839.1

4. 4CMLCL kt, EC 4.1.1.44
   H+ + 4-Carboxymuconolactone => CO2 + 5-Oxo-4,5-dihydrofuran-2-acetate  (cytosol)
   Genes: OHB09_RS16600

5. 3-oxoadipate enol-lactone hydrolase, EC 3.1.1.24
   H2O + 5-Oxo-4,5-dihydrofuran-2-acetate => H+ + 3-Oxoadipate  (cytosol)
   Genes: WP_040896631.1

6. 3-oxoadipate CoA-transferase, EC 2.8.3.6
   Succinyl-CoA + 3-Oxoadipate => 3-Oxoadipyl-CoA + Succinate  (cytosol)
   Genes: WP_006141124.1 and WP_040895731.1

7. Benzoate 1,2-dioxygenase, EC 1.14.12.10
   H+ + NADH + O2 + Benzoate => NAD+ + Cis-1,2-Dihydroxycyclohexa-3,5-diene-1-carboxylate  (cytosol)

8. 1,2-dihydrodihydroxybenzoate dehydrogenase, EC 1.3.1.25
   NAD+ + Cis-1,2-Dihydroxycyclohexa-3,5-diene-1-carboxylate => CO2 + NADH + Catechol  (cytosol)
   Genes: WP_006140474.1

9. VanillinNAD oxidoreductase, EC 1.2.1.67
   H2O + NAD+ + Vanillin => 2 H+ + NADH + Vanillate  (cytosol)
   Genes: OHB09_RS25705